Nitrogen metabolism - Propioniciclava soli
KEGG pathway psoi00910
Organism: Propioniciclava soli (Prokaryotes > Bacteria > Actinomycetota > Propioniciclava)
Projected from a reference pathway through KEGG orthologs, so not all of it need apply to this organism.
Only part of this genome's gene assignments is listed here.
Class: Metabolism > Energy metabolism

[Assimilatory nitrate reduction, nitrate => ammonia (module M00531, complete in this genome)]
Step 1: Nitrate <=> Nitrite. Nitrite + Acceptor + H2O <=> Nitrate + Reduced acceptor (R00798, EC 1.7.99.-). Catalysed by assimilatory nitrate reductase catalytic subunit: PCC79_16280.
Step 2: Nitrite => Ammonia. Ammonia + 3 NAD+ + 2 H2O <=> Nitrite + 3 NADH + 3 H+ (R00787, EC 1.7.1.4). Catalysed by nitrite reductase [NAD(P)H] large subunit: nirB (PCC79_01695). Alternatively: Ammonia + 3 NADP+ + 2 H2O <=> Nitrite + 3 NADPH + 3 H+ (R00789, EC 1.7.1.4). Catalysed by nitrite reductase [NAD(P)H] large subunit: nirB.

[Further reactions]
Nitrite => Ammonia. Ammonia + 2 H2O + 6 Ferricytochrome c <=> Nitrite + 6 Ferrocytochrome c + 6 H+ (R05712, EC 1.7.2.2). Catalysed by cytochrome c nitrite reductase small subunit: nrfH (PCC79_01305).
L-Glutamate <=> Ammonia. L-Glutamate + NADP+ + H2O <=> 2-Oxoglutarate + Ammonia + NADPH + H+ (R00248, EC 1.4.1.13, 1.4.1.4). Catalysed by glutamate dehydrogenase (NADP+): gdhA (PCC79_06595); glutamate synthase (NADPH) large chain: gltB (PCC79_09195).
L-Glutamine => L-Glutamate. 2 L-Glutamate + NADP+ <=> L-Glutamine + 2-Oxoglutarate + NADPH + H+ (R00114, EC 1.4.1.13). Catalysed by glutamate synthase (NADPH) large chain: gltB.

[Modules complete in this genome]
Assimilatory nitrate reduction, nitrate => ammonia (M00531)
